Cysteine and methionine metabolism - Streptomyces cinnabarinus
KEGG pathway scir00270
Organism: Streptomyces cinnabarinus (Prokaryotes > Bacteria > Actinomycetota > Streptomyces)
The steps and any description are KEGG's general ones. This genome's genes are matched to them by orthology.
Class: Metabolism > Amino acid metabolism

Cysteine and methionine are sulfur-containing amino acids. Cysteine is synthesized from serine through different pathways in different organism groups. In bacteria and plants, cysteine is converted from serine (via acetylserine) by transfer of hydrogen sulfide. In animals, methionine-derived homocysteine is used as sulfur source and its condensation product with serine (cystathionine) is converted to cysteine. Cysteine is metabolized to pyruvate in multiple routes. Methionine is an essential amino acid, which animals cannot synthesize. In bacteria and plants, methionine is synthesized from aspartate. S-Adenosylmethionine (SAM), synthesized from methionine and ATP, is a methyl group donor in many important transfer reactions including DNA methylation for regulation of gene expression. SAM may also be used to regenerate methionine in the methionine salvage pathway.

[Cysteine biosynthesis, serine => cysteine (module M00021, complete in this genome)]
Step 1: L-Serine <=> O-Acetyl-L-serine. L-Serine + Acetyl-CoA <=> O-Acetyl-L-serine + CoA (R00586, EC 2.3.1.30). Catalysed by serine O-acetyltransferase: STRCI_007960.
Step 2: O-Acetyl-L-serine + Hydrogen sulfide => L-Cysteine. O-Acetyl-L-serine + Hydrogen sulfide <=> L-Cysteine + Acetate (R00897, EC 2.5.1.47). Catalysed by cysteine synthase: STRCI_000764, cysK (STRCI_007959).

[Cysteine biosynthesis, homocysteine + serine => cysteine (module M00338, complete in this genome)]
Step 1: L-Serine + L-Homocysteine => L-Cystathionine. L-Serine + L-Homocysteine <=> L-Cystathionine + H2O (R01290, EC 4.2.1.22). Catalysed by cystathionine beta-synthase: STRCI_003440.
Step 2: L-Cystathionine <=> L-Cysteine. L-Cystathionine + H2O <=> L-Cysteine + Ammonia + 2-Oxobutanoate (R01001, EC 4.4.1.1). Catalysed by cystathionine gamma-lyase: STRCI_004117, STRCI_008557.

[Methionine biosynthesis, aspartate => homoserine => methionine (module M00017, partly present)]
Step 1: L-Aspartate => 4-Phospho-L-aspartate. ATP + L-Aspartate <=> ADP + 4-Phospho-L-aspartate (R00480, EC 2.7.2.4). Catalysed by aspartate kinase: STRCI_004426.
Step 2: 4-Phospho-L-aspartate => L-Aspartate 4-semialdehyde. L-Aspartate 4-semialdehyde + Orthophosphate + NADP+ <=> 4-Phospho-L-aspartate + NADPH + H+ (R02291, EC 1.2.1.11). Catalysed by aspartate-semialdehyde dehydrogenase: STRCI_002949, STRCI_004427.
Step 3: L-Aspartate 4-semialdehyde <=> L-Homoserine. L-Homoserine + NAD+ <=> L-Aspartate 4-semialdehyde + NADH + H+ (R01773, EC 1.1.1.3). Catalysed by homoserine dehydrogenase: STRCI_005513. Alternatively: L-Homoserine + NADP+ <=> L-Aspartate 4-semialdehyde + NADPH + H+ (R01775, EC 1.1.1.3). Catalysed by homoserine dehydrogenase: STRCI_005513.
Step 4: L-Homoserine <=> O-Succinyl-L-homoserine. Reaction R01777. No gene is listed for this step.
Step 5: O-Succinyl-L-homoserine => L-Cystathionine. O-Succinyl-L-homoserine + L-Cysteine <=> L-Cystathionine + Succinate (R03260, EC 2.5.1.48). Catalysed by cystathionine gamma-synthase: STRCI_005135.
Step 6: From the product of step 3: L-Homoserine => O-Phospho-L-homoserine. ATP + L-Homoserine <=> ADP + O-Phospho-L-homoserine (R01771, EC 2.7.1.39). Catalysed by homoserine kinase: thrB (STRCI_005515).
Step 7: O-Phospho-L-homoserine => L-Cystathionine. Reaction R13363. No gene is listed for this step.
Step 8: L-Cystathionine => L-Homocysteine. L-Cystathionine + H2O <=> L-Homocysteine + Ammonia + Pyruvate (R01286, EC 4.4.1.13). Catalysed by cysteine-S-conjugate beta-lyase: STRCI_007282.
Step 9: L-Homocysteine => L-Methionine. 5-Methyltetrahydrofolate + L-Homocysteine <=> Tetrahydrofolate + L-Methionine (R00946, EC 2.1.1.13). Catalysed by 5-methyltetrahydrofolate--homocysteine methyltransferase: metH (STRCI_001729). Alternatively: 5-Methyltetrahydropteroyltri-L-glutamate + L-Homocysteine <=> Tetrahydropteroyltri-L-glutamate + L-Methionine (R04405, EC 2.1.1.14). Catalysed by 5-methyltetrahydropteroyltriglutamate--homocysteine methyltransferase: metE (STRCI_007698).

[Methionine degradation (module M00035, partly present)]
Step 1: L-Methionine => S-Adenosyl-L-methionine. Orthophosphate + Diphosphate + S-Adenosyl-L-methionine <=> ATP + L-Methionine + H2O (R00177, EC 2.5.1.6). Catalysed by S-adenosylmethionine synthetase: metK (STRCI_001522).
Step 2: S-Adenosyl-L-methionine => S-Adenosyl-L-homocysteine. Reaction R04858. No gene is listed for this step.
Step 3: S-Adenosyl-L-homocysteine => L-Homocysteine. S-Adenosyl-L-homocysteine + H2O <=> Adenosine + L-Homocysteine (R00192, EC 3.13.2.1). Catalysed by adenosylhomocysteinase: ahcY (STRCI_003374).
Step 4: L-Serine + L-Homocysteine => L-Cystathionine. Reaction R01290 (STRCI_003440), as in step 1 of module M00338.

[Further reactions]
* S-Adenosylmethioninamine => 5'-Methylthioadenosine. S-Adenosylmethioninamine + Putrescine <=> 5'-Methylthioadenosine + Spermidine (R01920, EC 2.5.1.16). Catalysed by spermidine synthase: STRCI_004382.
* 5'-Methylthioadenosine => S-Methyl-5-thio-D-ribose 1-phosphate. 5'-Methylthioadenosine + Orthophosphate <=> Adenine + S-Methyl-5-thio-D-ribose 1-phosphate (R01402, EC 2.4.2.28). Catalysed by 5'-methylthioadenosine phosphorylase: STRCI_003562; purine-nucleoside/S-methyl-5'-thioadenosine phosphorylase / adenosine deaminase: pgeF (STRCI_002289).
* S-Methyl-5-thio-D-ribose 1-phosphate <=> S-Methyl-5-thio-D-ribulose 1-phosphate (R04420, EC 5.3.1.23). Catalysed by methylthioribose-1-phosphate isomerase: mtnA (STRCI_003362).
* L-Methionine => Methanethiol. L-Methionine + H2O <=> Methanethiol + Ammonia + 2-Oxobutanoate (R00654, EC 4.4.1.11). Catalysed by methionine-gamma-lyase: STRCI_001201.
* 5'-Methylthioadenosine => 5'-S-Methyl-5'-thioinosine. 5'-Methylthioadenosine + H2O <=> 5'-S-Methyl-5'-thioinosine + Ammonia (R09660, EC 3.5.4.31). Catalysed by 5-methylthioadenosine/S-adenosylhomocysteine deaminase: STRCI_002163, STRCI_008559.
* L-Homocysteine => L-Methionine. S-Methyl-L-methionine + L-Homocysteine <=> 2 L-Methionine (R11063, EC 2.1.1.10). Catalysed by homocysteine S-methyltransferase: mmuM (STRCI_006378).
* S-Inosyl-L-homocysteine => S-Adenosyl-L-homocysteine. S-Adenosyl-L-homocysteine + H2O <=> S-Inosyl-L-homocysteine + Ammonia (R00193, EC 3.5.4.28). Catalysed by 5-methylthioadenosine/S-adenosylhomocysteine deaminase: STRCI_002163, STRCI_008559.
* O-Acetyl-L-homoserine => L-Homocysteine. O-Acetyl-L-homoserine + Thiosulfate + Thioredoxin + H+ <=> L-Homocysteine + Sulfite + Thioredoxin disulfide + Acetate (R02026). Catalysed by cystathionine gamma-synthase: STRCI_005135.
* O-Acetyl-L-homoserine => L-Cystathionine. O-Acetyl-L-homoserine + L-Cysteine <=> L-Cystathionine + Acetate (R03217, EC 2.5.1.48). Catalysed by cystathionine gamma-synthase: STRCI_005135.
* O-Succinyl-L-homoserine => 2-Oxobutanoate. O-Succinyl-L-homoserine + H2O <=> 2-Oxobutanoate + Succinate + Ammonia (R00999, EC 2.5.1.48). Catalysed by cystathionine gamma-synthase: STRCI_005135.
* 2-Oxobutanoate <=> (S)-2-Aminobutanoate. (S)-2-Aminobutanoate + 2-Oxoglutarate <=> 2-Oxobutanoate + L-Glutamate (R10991, EC 2.6.1.42). Catalysed by branched-chain amino acid aminotransferase: STRCI_001602, STRCI_001886, STRCI_005702.
* (S)-2-Aminobutanoate => gamma-L-Glutamyl-L-2-aminobutyrate. ATP + L-Glutamate + (S)-2-Aminobutanoate <=> ADP + Orthophosphate + gamma-L-Glutamyl-L-2-aminobutyrate (R10993, EC 6.3.2.2). Catalysed by glutamate---cysteine ligase: egtA (STRCI_007145).
* O-Succinyl-L-homoserine => L-Homocysteine. O-Succinyl-L-homoserine + Hydrogen sulfide <=> L-Homocysteine + Succinate (R01288, EC 2.5.1.48). Catalysed by cystathionine gamma-synthase: STRCI_005135.
* L-Cysteine <=> Pyruvate. L-Cysteine + H2O <=> Hydrogen sulfide + Pyruvate + Ammonia (R00782, EC 4.4.1.1, 4.4.1.13). Catalysed by cystathionine gamma-lyase: STRCI_004117, STRCI_008557; cysteine-S-conjugate beta-lyase: STRCI_007282.
* 3-Sulfino-L-alanine => 3-Sulfinylpyruvate. 3-Sulfino-L-alanine + 2-Oxoglutarate <=> 3-Sulfinylpyruvate + L-Glutamate (R02619, EC 2.6.1.1). Catalysed by aspartate aminotransferase: STRCI_004823.
* Mercaptopyruvate => 3-Mercaptolactate. 3-Mercaptolactate + NAD+ <=> Mercaptopyruvate + NADH + H+ (R03104, EC 1.1.1.27). Catalysed by L-lactate dehydrogenase: STRCI_005826.
* Mercaptopyruvate => Pyruvate. Mercaptopyruvate + Thioredoxin <=> Hydrogen sulfide + Pyruvate + Thioredoxin disulfide (R03105, EC 2.8.1.2). Catalysed by thiosulfate/3-mercaptopyruvate sulfurtransferase: STRCI_003858, STRCI_006036.
* L-Cysteine <=> Mercaptopyruvate. L-Cysteine + 2-Oxoglutarate <=> Mercaptopyruvate + Glutamate (R00896, EC 2.6.1.1). Catalysed by aspartate aminotransferase: STRCI_004823.
* L-Cysteate <=> 3-Sulfopyruvate. L-Cysteate + 2-Oxoglutarate <=> 3-Sulfopyruvate + L-Glutamate (R02433, EC 2.6.1.1). Catalysed by aspartate aminotransferase: STRCI_004823.
* L-Cystine => Thiocysteine. L-Cystine + H2O <=> Pyruvate + Ammonia + Thiocysteine (R02408, EC 4.4.1.1, 4.4.1.13). Catalysed by cystathionine gamma-lyase: STRCI_004117, STRCI_008557; cysteine-S-conjugate beta-lyase: STRCI_007282.
* L-Serine => Dehydroalanine. L-Serine <=> Dehydroalanine + H2O (R00590, EC 4.3.1.17). Catalysed by L-serine dehydratase: STRCI_005637.
* O-Phospho-L-serine <=> 3-Phosphonooxypyruvate. O-Phospho-L-serine + 2-Oxoglutarate <=> 3-Phosphonooxypyruvate + L-Glutamate (R04173, EC 2.6.1.52). Catalysed by phosphoserine aminotransferase: serC (STRCI_003716).
* 3-Phosphonooxypyruvate <=> 3-Phospho-D-glycerate. 3-Phospho-D-glycerate + NAD+ <=> 3-Phosphonooxypyruvate + NADH + H+ (R01513, EC 1.1.1.95). Catalysed by D-3-phosphoglycerate dehydrogenase / 2-oxoglutarate reductase: STRCI_002932, serA (STRCI_005686).
* O-Phospho-L-serine => L-Cysteine. O-Phospho-L-serine + Hydrogen sulfide <=> L-Cysteine + Orthophosphate (R07274, EC 2.5.1.47). Catalysed by cysteine synthase: STRCI_000764, cysK.
* O-Phospho-L-serine => S-Sulfo-L-cysteine. O-Phospho-L-serine + Thiosulfate <=> S-Sulfo-L-cysteine + Orthophosphate (R12092, EC 2.8.5.1). Catalysed by S-sulfo-L-cysteine synthase (3-phospho-L-serine-dependent): STRCI_000178, STRCI_006265.
* 1-Aminocyclopropane-1-carboxylate => 2-Oxobutanoate. 1-Aminocyclopropane-1-carboxylate + H2O <=> 2-Oxobutanoate + Ammonia (R00997, EC 3.5.99.7). Catalysed by 1-aminocyclopropane-1-carboxylate deaminase: STRCI_005441.
* (2R)-3-Sulfolactate <=> 3-Sulfopyruvate. (2R)-3-Sulfolactate + NAD+ <=> 3-Sulfopyruvate + NADH + H+ (R07136, EC 1.1.1.37). Catalysed by malate dehydrogenase: STRCI_004980.

[Compounds on the reference map, across all species]
S-Adenosyl-L-methionine; S-Adenosyl-L-homocysteine; Pyruvate; L-Alanine; L-Aspartate; Glutathione; Sulfate; L-Serine; L-Methionine; Sulfite; L-Cysteine; 2-Oxobutanoate; L-Homocysteine; 5'-Methylthioadenosine; 3-Phospho-D-glycerate; L-Homoserine; Hydrogen sulfide; Methanethiol; L-Aspartate 4-semialdehyde; L-Cystine; L-Cysteate; 3-Sulfino-L-alanine; D-Cysteine; Mercaptopyruvate; O-Acetyl-L-serine; O-Phospho-L-serine; O-Acetyl-L-homoserine; O-Phospho-L-homoserine; O-Succinyl-L-homoserine; S-Adenosylmethioninamine; 4-Methylthio-2-oxobutanoic acid; 1-Aminocyclopropane-1-carboxylate; L-Homocystine; Thiocysteine; Dehydroalanine; L-Cystathionine; (S)-2-Aminobutanoate; L-Methionine S-oxide; 4-Phospho-L-aspartate; 5-Methylthio-D-ribose; N-Formylmethionine; 3-Phosphonooxypyruvate; S-Inosyl-L-homocysteine; S-Ribosyl-L-homocysteine; S-Methyl-5-thio-D-ribose 1-phosphate; S-Methyl-5-thio-D-ribulose 1-phosphate; Nicotianamine; Aminoacyl-L-methionine; S-Glutathionyl-L-cysteine; 3-Sulfinylpyruvate; 3-Sulfopyruvate; 3-Mercaptolactate; S-Sulfo-L-cysteine; Ethylene; 3-(Methylthio)propanoate; Sulfur dioxide; 1-Deoxy-D-xylulose 5-phosphate; HSO3-; (S)-3-Sulfolactate; (2R)-3-Sulfolactate; 1,2-Dihydroxy-5-(methylthio)pent-1-en-3-one; 2,3-Diketo-5-methylthiopentyl-1-phosphate; 2-Hydroxy-3-keto-5-methylthiopentenyl-1-phosphate; N-Acyl-L-homoserine lactone; 5'-S-Methyl-5'-thioinosine; gamma-L-Glutamyl-L-2-aminobutyrate; Ophthalmate; S-Methyl-1-thio-D-xylulose 5-phosphate

[Modules complete in this genome]
* Cysteine biosynthesis, serine => cysteine (M00021)
* Cysteine biosynthesis, homocysteine + serine => cysteine (M00338)

[Related pathways]
* Glycolysis / Gluconeogenesis; Alanine, aspartate and glutamate metabolism; Glycine, serine and threonine metabolism; Valine, leucine and isoleucine biosynthesis; Taurine and hypotaurine metabolism; Glutathione metabolism; Pyruvate metabolism; Propanoate metabolism; Pantothenate and CoA biosynthesis; Terpenoid backbone biosynthesis; Sulfur metabolism
